aerobic respiration III (alternative oxidase pathway)

Organism: Zea mays CML247
Source: MaizeGDB_E2P2_CML247 E2P2 pathway table (computationally predicted pathway/genome database)

Reaction steps:
1. 5 H+ [in] + NADH [in] + a ubiquinone <=> 4 H+ [out] + NAD+ [in] + a ubiquinol (EC 7.1.1.2; NADH-DEHYDROG-A-RXN; location: inner membrane (sensu Gram-negative Bacteria))
   no enzyme is linked to this step in the database
2. 2 ubiquinol + dioxygen [in] => 2 ubiquinone + 2 H2O [in] (EC 1.10.3.11; RXN-6883)
   enzyme: ubiquinol oxidase (non-electrogenic), encoded by Zm00023ab049320, Zm00023ab049330, Zm00023ab069020, Zm00023ab069030, Zm00023ab073880, Zm00023ab073890, Zm00023ab073900, Zm00023ab258990
3. a ubiquinone + succinate [in] => a ubiquinol + fumarate [in] (EC 1.3.5.1; SUCCINATE-DEHYDROGENASE-UBIQUINONE-RXN; location: inner membrane (sensu Gram-negative Bacteria))
   enzyme: succinate dehydrogenase, encoded by Zm00023ab046510, Zm00023ab059880, Zm00023ab100210, Zm00023ab101650, Zm00023ab121110, Zm00023ab178160, Zm00023ab225160, Zm00023ab227300, Zm00023ab235730, Zm00023ab269040, Zm00023ab299740, Zm00023ab307990, Zm00023ab312220, Zm00023ab315190, Zm00023ab347810, Zm00023ab356100, Zm00023ab368920, Zm00023ab379680, Zm00023ab386050, Zm00023ab429970, Zm00023ab430010, Zm00023ab434800

Genes (30): Zm00023ab049320, Zm00023ab049330, Zm00023ab069020, Zm00023ab069030, Zm00023ab073880, Zm00023ab073890, Zm00023ab073900, Zm00023ab258990, Zm00023ab046510, Zm00023ab059880, Zm00023ab100210, Zm00023ab101650, Zm00023ab121110, Zm00023ab178160, Zm00023ab225160, Zm00023ab227300, Zm00023ab235730, Zm00023ab269040, Zm00023ab299740, Zm00023ab307990, Zm00023ab312220, Zm00023ab315190, Zm00023ab347810, Zm00023ab356100, Zm00023ab368920, Zm00023ab379680, Zm00023ab386050, Zm00023ab429970, Zm00023ab430010, Zm00023ab434800

Identifier: PWY-4302
Synonyms: aerobic respiration -- electron donor III; alternative oxidase pathway
Pathway class: Aerobic Respiration; Electron Transfer Chains
Evidence in the reference record: computational

Summary (from the reference record of this pathway):
The alternative terminal oxidase pathway is found in the mitochondrial respiratory chain of plants (also known as the electron transport chain, or ETC), as well as some fungi and protists [PMID 9349280, 9426242, 12228600, 10981696, 11405094], but is absent from animal mitochondria. Unlike the cytochrome respiratory pathway (see aerobic respiration I (cytochrome c)), the alternative pathway is not coupled to synthesis of ATP and is not inhibited by cyanide. It is however inhibited by substituted hydroxamic acids such as salicylhydroxamic acid (SHAM) and n-propyl-gallate. Alternative oxidase (AOX) activity was first described as oxygen consumption in the presence of cyanide from the study of lily pollen and was later found in high levels in the thermogenic inflorescences of the unusual group of plants belonging to the family Araceae. In this family AOX allows rapid, uncoupled respiration, leading to a characteristic heating of the inflorescence. This process, also known as thermogenesis, uses the heat produced during flowering to volatize a compound that attracts pollinating insects. In other, more typical plant species, AOX activity has been proposed to be involved in response to oxidative stress. There, AOX would be used to minimize the formation of reactive oxygen species by preventing the overreduction of the ETC. The pathway has drawn special interest as a target for anti-parasite therapeutics since it was shown to play a key role in the respiration of the trypanosome, better known as the causative agent of African sleeping sickness [PMID 7581322]. The alternative pathway branches from the cytochrome pathway in the inner mitochondrial membrane at the ubiquinone pool and passes electrons to a single terminal oxidase, the alternative oxidase. This protein reduces molecular oxygen to water in a single four-electron transfer step. The electron transport through the alternative oxidase from ubiquinone to water does not contribute to the transmembrane potential and wastes two of the three coupling sites that are part of the cytochrome pathway. Some energy production is nevertheless achieved through the phosphorylating potential of NADH dehydrogenase (complex I) [PMID 15012279]. Note: The existence of this pathway in poplar has been computationally predicted. A preliminary review by a curator, based on various criteria, indicates that the pathway might be relevant in poplar. Nevertheless, the existence of this pathway in poplar has not been experimentally verified. For more information on the pathway please refer to the corresponding PlantCyc pathway linked to this page.
